A KEGG organism pathway
Organism: Monoraphidium neglectum (Eukaryotes > Plants > Green algae > Chlorophyceae)
Genes are placed on KEGG's reference pathway by orthology. The organism may not use every step.

[Genes]
MNEG_0773: programmed cell death 6-interacting protein [K12200]
MNEG_10679: programmed cell death 6-interacting protein [K12200]
MNEG_8677: pH-response regulator protein palA/RIM20 [K12200]
MNEG_8182: hypothetical protein [K12194]
MNEG_8788: hypothetical protein [K12194]
MNEG_8789: hypothetical protein [K12194]
MNEG_10178: Vacuolar protein sorting-associating protein 4B [K12196]
MNEG_6622: vacuolar protein-sorting-associated protein 4 [K12196]
MNEG_11191: ESCRT-I complex subunit [K12183]

Name of this pathway: Virion - Hepatitis viruses - Monoraphidium neglectum
KEGG pathway mng03272
Class: Genetic Information Processing > Information processing in viruses
